L-arginine degradation via ADI pathway in Streptomyces mesophilus

Class: Amino-acid degradation. Proteins placed by automatic annotation (unreviewed entries).

Sub-pathway: carbamoyl phosphate from L-arginine
Step 1 of 2: arginine deiminase (EC 3.5.3.6). Genes: arcA (G6045_22440, A0A6G4XNK5), arcA (G6045_26335, A0A6G4XNL7)
  L-arginine + H2O = L-citrulline + NH4(+) [RHEA:19597]
